FoF1-type ATP synthase in Haliscomenobacter hydrossis DSM 1100

Genome GCF_000212735.1 (Bacteroidota); 9 of 12 orthologous groups present.

- AtpA, FoF1-type ATP synthase, alpha subunit (COG0056; EC 7.1.2.2): HALHY_RS16380 (WP_013765659.1, 534 aa)
  ATP + H2O + 4 H(+)(in) = ADP + phosphate + 5 H(+)(out)
- AtpD, FoF1-type ATP synthase, beta subunit (COG0055; EC 7.1.2.2): HALHY_RS15650 (WP_013765515.1, 501 aa)
  ATP + H2O + 4 H(+)(in) = ADP + phosphate + 5 H(+)(out)
- AtpG, FoF1-type ATP synthase, gamma subunit (COG0224; EC 7.1.2.2): HALHY_RS16385 (WP_013765660.1, 297 aa)
  ATP + H2O + 4 H(+)(in) = ADP + phosphate + 5 H(+)(out)
- AtpH, FoF1-type ATP synthase, delta subunit (COG0712; EC 7.1.2.2): HALHY_RS16375 (WP_013765658.1, 189 aa)
  ATP + H2O + 4 H(+)(in) = ADP + phosphate + 5 H(+)(out)
- AtpC, FoF1-type ATP synthase, epsilon subunit (COG0355; EC 7.1.2.2): HALHY_RS15645 (WP_013765514.1, 101 aa)
  ATP + H2O + 4 H(+)(in) = ADP + phosphate + 5 H(+)(out)
- AtpB, FoF1-type ATP synthase, membrane subunit a (COG0356; EC 7.1.2.2): HALHY_RS16360 (WP_013765655.1, 410 aa)
  ATP + H2O + 4 H(+)(in) = ADP + phosphate + 5 H(+)(out)
- AtpF, FoF1-type ATP synthase, membrane subunit b or b' (COG0711; EC 7.1.2.2): HALHY_RS16370 (WP_013765657.1, 173 aa), HALHY_RS30470 (WP_044234289.1, 1059 aa)
  ATP + H2O + 4 H(+)(in) = ADP + phosphate + 5 H(+)(out)
- AtpE, FoF1-type ATP synthase, membrane subunit c/Archaeal/vacuolar-type H+-ATPase, subunit K (COG0636; EC 7.1.2.2): HALHY_RS16365 (WP_013765656.1, 64 aa)
  ATP + H2O + 4 H(+)(in) = ADP + phosphate + 5 H(+)(out)
- AtpZ, FoF1-type ATP synthase AtpZ/Atp1/AtpQ subunit, putative Ca2+/Mg2+ transporter (COG5336; EC 7.1.2.2): HALHY_RS21675 (WP_013766705.1, 94 aa)
  ATP + H2O + 4 H(+)(in) = ADP + phosphate + 5 H(+)(out)
Not found in this genome: AtpI (COG3312), Atp1 (COG5756), AtpR (COG5757)
